# Chromatin organisation > post-translational histone modification > histone methylation > lysine methylation > class-I histone methyltransferase activities > PRC2 histone methylation complex > VRN/FIS/EMF core subcomplexes > component FIE

Organism: Marchantia polymorpha
Source: MapMan bin assignment (MapMan store resource 538)

Genes assigned to this bin (1):
- mapoly0006s0078

Identifier: 12.3.1.1.2.1.1.2
Parent bin: Chromatin organisation > post-translational histone modification > histone methylation > lysine methylation > class-I histone methyltransferase activities > PRC2 histone methylation complex > VRN/FIS/EMF core subcomplexes
